Organism: Rhodobacter ferrooxidans. Proteins placed by automatic annotation (unreviewed entries).

Other members. Genes: Rsw2DRAFT_0163 (C8RWI5), Rsw2DRAFT_2357 (C8S2S9)

Pathway: siroheme biosynthesis (porphyrin-containing compound metabolism) in Rhodobacter ferrooxidans.
